Glycolysis in Leptospira gomenensis

Class: Carbohydrate degradation. Proteins placed by automatic annotation (unreviewed entries).

Sub-pathway: D-glyceraldehyde 3-phosphate and glycerone phosphate from D-glucose
Step 2 of 4: glucose-6-phosphate isomerase (EC 5.3.1.9). Genes: pgi (EHQ17_03430, A0A5F1YDX9)
  alpha-D-glucose 6-phosphate = beta-D-fructose 6-phosphate [RHEA:11816]
Step 3 of 4: 6-phosphofructokinase (EC 2.7.1.11); diphosphate--fructose-6-phosphate 1-phosphotransferase (EC 2.7.1.90). Genes: pfkA (EHQ17_19615, A0A5F1Y5T7)
  beta-D-fructose 6-phosphate + ATP = beta-D-fructose 1,6-bisphosphate + ADP + H(+) [RHEA:16109]
  beta-D-fructose 6-phosphate + diphosphate = beta-D-fructose 1,6-bisphosphate + phosphate + H(+) [RHEA:13613]

Sub-pathway: D-glyceraldehyde 3-phosphate from glycerone phosphate
Step 1 of 1: triose-phosphate isomerase (EC 5.3.1.1). Genes: tpiA (EHQ17_14195, A0A5F1Y7G4)
  D-glyceraldehyde 3-phosphate = dihydroxyacetone phosphate [RHEA:18585]

Sub-pathway: pyruvate from D-glyceraldehyde 3-phosphate
Step 2 of 5: phosphoglycerate kinase (EC 2.7.2.3). Genes: pgk (EHQ17_14190, A0A5F1Y7X2)
  (2R)-3-phosphoglycerate + ATP = (2R)-3-phospho-glyceroyl phosphate + ADP [RHEA:14801]
Step 3 of 5: phosphoglycerate mutase (2,3-diphosphoglycerate-dependent) (EC 5.4.2.11); phosphoglycerate mutase (2,3-diphosphoglycerate-independent) (EC 5.4.2.12). Genes: EHQ17_11560 (A0A5F1YA03)
  (2R)-2-phosphoglycerate = (2R)-3-phosphoglycerate [RHEA:15901]
Step 4 of 5: phosphopyruvate hydratase (EC 4.2.1.11). Genes: eno (EHQ17_02605, A0A5F1YG76)
  (2R)-2-phosphoglycerate = phosphoenolpyruvate + H2O [RHEA:10164]
Step 5 of 5: pyruvate kinase (EC 2.7.1.40). Genes: pyk (EHQ17_01550, A0A5F1YGZ0), pyk (EHQ17_13105, A0A5F1YU06)
  pyruvate + ATP = phosphoenolpyruvate + ADP + H(+) [RHEA:18157]
